One subsystem of EMBL GEMs Actinomadura chibensis NBRC 106107, a genome-scale metabolic model of Actinomadura chibensis NBRC 106107: 22 reactions and 35 genes.
The model file names no subsystems; reactions are grouped by the subsystem or pathway that their identifiers have in BiGG, VMH, KEGG or MetaCyc, so a group may be only a fragment of its pathway.

1. Alcohol dehydrogenase (ethanol, NADP), EC 1.1.1.1, 1.1.1.184, 1.1.1.2
   Ethanol + NADP+ <=> Acetaldehyde + H+ + NADPH  (cytosol)
   Genes: WP_067885560.1 or WP_067890064.1

2. Enolase, EC 4.2.1.11
   D-Glycerate 2-phosphate <=> H2O + Phosphoenolpyruvate  (cytosol)
   Genes: WP_067896491.1

3. Pyruvate kinase, EC 2.7.1.40
   ADP + H+ + Phosphoenolpyruvate => ATP + Pyruvate  (cytosol)
   Genes: WP_067885402.1 or WP_067902988.1

4. Pyruvate dehydrogenase, EC 2.3.1.12
   CoA + NAD+ + Pyruvate => Acetyl-CoA + CO2 + NADH  (cytosol)
   Genes: WP_067884855.1 and WP_067902914.1 and WP_067903356.1

5. Glucose 6 phosphate isomerase, EC 5.3.1.9
   Beta D glucose 6 phosphate <=> D-Fructose 6-phosphate  (cytosol)
   Genes: WP_067887023.1

6. Phosphofructokinase, EC 2.7.1.11
   ATP + D-Fructose 6-phosphate => ADP + D-Fructose 1,6-bisphosphate + H+  (cytosol)
   Genes: WP_067898071.1

7. Fructose-bisphosphate aldolase, EC 4.1.2.13
   D-Fructose 1,6-bisphosphate <=> Dihydroxyacetone phosphate + Glyceraldehyde 3-phosphate  (cytosol)
   Genes: WP_067888112.1 or WP_067891538.1 or WP_067902153.1

8. Triose-phosphate isomerase, EC 5.3.1.1
   Dihydroxyacetone phosphate <=> Glyceraldehyde 3-phosphate  (cytosol)
   Genes: WP_067887132.1 or WP_067887135.1

9. Glyceraldehyde-3-phosphate dehydrogenase, EC 1.2.1.59
   Glyceraldehyde 3-phosphate + NAD+ + Phosphate <=> 3-Phospho-D-glyceroyl phosphate + H+ + NADH  (cytosol)
   Genes: WP_067887138.1 or WP_067905437.1

10. Glyceraldehyde-3-phosphate dehydrogenase (NAD(P)+) (phosphorylating), EC 1.2.1.59
   3-Phospho-D-glyceroyl phosphate + H+ + NADPH => Glyceraldehyde 3-phosphate + NADP+ + Phosphate  (cytosol)
   Genes: WP_067905437.1

11. Phosphoglycerate kinase, EC 2.7.2.3
   3-Phospho-D-glycerate + ATP <=> 3-Phospho-D-glyceroyl phosphate + ADP  (cytosol)
   Genes: WP_067887135.1

12. Fructose-bisphosphatase, EC 3.1.3.11
   D-Fructose 1,6-bisphosphate + H2O => D-Fructose 6-phosphate + Phosphate  (cytosol)
   Genes: WP_067901852.1 or WP_083981120.1

13. Glucose-6-phosphate isomerase, EC 5.3.1.9
   D-Glucose 6-phosphate <=> D-Fructose 6-phosphate  (cytosol)
   Genes: WP_067886142.1 or WP_067887023.1

14. Glycine-cleavage complex, EC 1.8.1.4
   NAD+ + Dihydrolipolprotein => H+ + NADH + Lipoylprotein  (cytosol)
   Genes: WP_067888710.1 and WP_067896404.1

15. Hexokinase (D-glucose:ATP), EC 2.7.1.2
   ATP + D-Glucose => ADP + D-Glucose 6-phosphate + H+  (cytosol)
   Genes: WP_067884968.1 or WP_067893295.1 or WP_067893299.1 or WP_067896445.1

16. PEPCK re, EC 4.1.1.32
   GTP + Oxaloacetate => CO2 + GDP + Phosphoenolpyruvate  (cytosol)
   Genes: WP_083980317.1

17. Phosphoglycerate mutase, EC 5.4.2.12
   D-Glycerate 2-phosphate <=> 3-Phospho-D-glycerate  (cytosol)
   Genes: WP_067898747.1 or WP_067904402.1 or WP_067905556.1 or WP_083980863.1

18. 1,4-alpha-glucan branching enzyme (glycogen -> bglycogen), EC 2.4.1.18
   Glycogen => Branching glycogen  (cytosol)
   Genes: WP_067899173.1

19. Glycogen debranching enzyme (bglycogen -> glycogen), EC 2.4.1.18
   Branching glycogen => Glycogen  (cytosol)
   Genes: WP_083980900.1

20. Glycogen phosphorylase
   Glycogen + Phosphate => D-Glucose 1-phosphate  (cytosol)
   Genes: WP_067883738.1 or WP_067899173.1

21. Glucose-1-phosphate adenylyltransferase, EC 2.7.7.27
   ATP + D-Glucose 1-phosphate + H+ => ADPglucose + Diphosphate  (cytosol)

22. Glycogen synthase (ADPGlc), EC 2.4.1.21
   ADPglucose => ADP + Glycogen + H+  (cytosol)
   Genes: WP_067896842.1

Genes: WP_067885560.1, WP_067890064.1, WP_067896491.1, WP_067888112.1, WP_067891538.1, WP_067902153.1, WP_067901852.1, WP_083981120.1, WP_067887023.1, WP_067887138.1, WP_067905437.1, WP_067888710.1, WP_067896404.1, WP_067899173.1, WP_067883738.1, WP_067896842.1, WP_083980900.1, WP_067884968.1, WP_067893295.1, WP_067893299.1, WP_067896445.1, WP_067884855.1, WP_067902914.1, WP_067903356.1, WP_083980317.1, WP_067898071.1, WP_067886142.1, WP_067887135.1, WP_067898747.1, WP_067904402.1, WP_067905556.1, WP_083980863.1, WP_067885402.1, WP_067902988.1, WP_067887132.1

Subsystem: Glycolysis / Gluconeogenesis